# Biosynthesis of various antibiotics - Kribbella qitaiheensis
KEGG pathway kqi00998
Organism: Kribbella qitaiheensis (Prokaryotes > Bacteria > Actinomycetota > Kribbella)
Derived from the reference map by orthology, which does not show that the pathway is active here.
Class: Metabolism > Biosynthesis of other secondary metabolites

Reactions:
  Anthraniloyl-CoA => 2-Methylquinolin-4-ol. Anthraniloyl-CoA + 2 Malonyl-CoA <=> 2-Methylquinolin-4-ol + 3 CO2 + 3 CoA (R12049, EC 2.3.1.-). Catalysed by acyl carrier protein: F1D05_15035, F1D05_23285, F1D05_30875, F1D05_32945.
  O-Phospho-L-serine => N-[(2S)-2-Amino-2-carboxyethyl]-L-glutamate. O-Phospho-L-serine + L-Glutamate <=> N-[(2S)-2-Amino-2-carboxyethyl]-L-glutamate + Orthophosphate (R11705, EC 2.5.1.140). Catalysed by N-(2-amino-2-carboxyethyl)-L-glutamate synthase: sbnA (F1D05_30880).
